MapMan bin: Protein homeostasis > protein quality control > ER Quality Control (ERQC) machinery > BiP chaperone system > co-chaperone (ERdj7)
Species: Gossypium hirsutum
Database: MapMan bin assignment (PLAZA 5.0)
Identifier: 19.1.1.2.4
Parent bin: Protein homeostasis > protein quality control > ER Quality Control (ERQC) machinery > BiP chaperone system

Genes assigned to this bin (2):
- Gohir.A10G015300
- Gohir.D10G015300
